Fatty acid synthesis in Loktanella cinnabarina LL 001
Subsystem of EMBL GEMs Loktanella cinnabarina LL 001, a genome-scale metabolic model of Loktanella cinnabarina LL 001. It holds 4 reactions and 2 genes.
The model file names no subsystems; reactions are grouped by the subsystem or pathway that their identifiers have in BiGG, VMH, KEGG or MetaCyc, so a group may be only a fragment of its pathway.

reaction | equation | compartment | EC | gene rule | PMID
Fatty acid biosynthesis (n-C20:0) | 3 H+ + Malonyl-[acyl-carrier protein] + 2 Nicotinamide adenine dinucleotide phosphate - reduced + Octadecanoyl-ACP (n-C18:0ACP) -> Acyl carrier protein + CO2 + H2O + 2 Nicotinamide adenine dinucleotide phosphate + Eicosanoyl-ACP (n-C20:0) | cytosol | - | - | -
B-ketoacyl synthetase (octadecanoate) | Acetyl-CoA + 23 H+ + 8 Malonyl-CoA + 16 Nicotinamide adenine dinucleotide phosphate - reduced -> 8 CO2 + 9 Coenzyme A + 7 H2O + 16 Nicotinamide adenine dinucleotide phosphate + Octadecanoate (n-C18:0) | cytosol | 2.3.1.41 | WP_021693003.1 and WP_021693092.1 | -
B-ketoacyl synthetase (n-C18:1) | Acetyl-CoA + 22 H+ + 8 Malonyl-CoA + 15 Nicotinamide adenine dinucleotide phosphate - reduced -> 8 CO2 + 9 Coenzyme A + 7 H2O + 15 Nicotinamide adenine dinucleotide phosphate + Octadecenoate (n-C18:1) | cytosol | - | WP_021693003.1 and WP_021693092.1 | -
B-ketoacyl synthetase (n-C16:1) | Acetyl-CoA + 19 H+ + 7 Malonyl-CoA + 13 Nicotinamide adenine dinucleotide phosphate - reduced -> 7 CO2 + 8 Coenzyme A + 6 H2O + Hexadecenoate (n-C16:1) + 13 Nicotinamide adenine dinucleotide phosphate | cytosol | - | WP_021693003.1 and WP_021693092.1 | -